Pentose phosphate pathway in Cryptosporangium aurantiacum DSM 46144
Subsystem of EMBL GEMs Cryptosporangium aurantiacum DSM 46144, a genome-scale metabolic model of Cryptosporangium aurantiacum DSM 46144. It holds 11 reactions and 17 genes.
The model file names no subsystems; reactions are grouped by the subsystem or pathway that their identifiers have in BiGG, VMH, KEGG or MetaCyc, so a group may be only a fragment of its pathway.

reaction | equation | compartment | EC | gene rule | PMID
Beta-D-Glucose-6-phosphate NADP+ 1-oxoreductase | NADP+ + Beta D glucose 6 phosphate -> 6-phospho-D-glucono-1,5-lactone + H+ + NADPH | cytosol | 1.1.1.49 | WP_073260580.1 | -
Glucose 6-phosphate dehydrogenase | D-Glucose 6-phosphate + NADP+ <-> 6-phospho-D-glucono-1,5-lactone + H+ + NADPH | cytosol | 1.1.1.49 | WP_073260092.1 or WP_073260580.1 or WP_084740177.1 | -
6-phosphogluconolactonase | 6-phospho-D-glucono-1,5-lactone + H2O -> 6-Phospho-D-gluconate + H+ | cytosol | 3.1.1.31 | WP_073251280.1 | -
6-phosphogluconate dehydratase | 6-Phospho-D-gluconate -> 2-Dehydro-3-deoxy-D-gluconate 6-phosphate + H2O | cytosol | 4.2.1.12 | WP_084741544.1 | -
2-dehydro-3-deoxy-phosphogluconate aldolase | 2-Dehydro-3-deoxy-D-gluconate 6-phosphate -> Glyceraldehyde 3-phosphate + Pyruvate | cytosol | 4.1.2.55 | WP_073258858.1 or WP_073259942.1 | -
Transaldolase | Glyceraldehyde 3-phosphate + Sedoheptulose 7-phosphate <-> D-Erythrose 4-phosphate + D-Fructose 6-phosphate | cytosol | 2.2.1.2 | WP_073251283.1 | -
Transketolase | D-Erythrose 4-phosphate + D-Xylulose 5-phosphate <-> D-Fructose 6-phosphate + Glyceraldehyde 3-phosphate | cytosol | 2.2.1.1 | WP_073251285.1 or (WP_073251663.1 and WP_073251665.1) or (WP_073251665.1 and WP_073264357.1) | -
Transketolase | Alpha-D-Ribose 5-phosphate + D-Xylulose 5-phosphate <-> Glyceraldehyde 3-phosphate + Sedoheptulose 7-phosphate | cytosol | 2.2.1.1 | WP_073251285.1 or (WP_073251663.1 and WP_073251665.1) or (WP_073251665.1 and WP_073264357.1) | -
Phosphogluconate dehydrogenase | 6-Phospho-D-gluconate + NADP+ -> CO2 + NADPH + D-Ribulose 5-phosphate | cytosol | 1.1.1.44 | WP_073254877.1 or WP_073264139.1 | -
Ribulose 5-phosphate 3-epimerase | D-Ribulose 5-phosphate <-> D-Xylulose 5-phosphate | cytosol | 5.1.3.1 | WP_073261678.1 | -
Ribose-5-phosphate isomerase | Alpha-D-Ribose 5-phosphate <-> D-Ribulose 5-phosphate | cytosol | 5.3.1.6 | WP_073251574.1 or WP_073257852.1 | -

Genes: WP_073258858.1, WP_073259942.1, WP_084741544.1, WP_073260580.1, WP_073260092.1, WP_084740177.1, WP_073254877.1, WP_073264139.1, WP_073251280.1, WP_073261678.1, WP_073251574.1, WP_073257852.1, WP_073251283.1, WP_073251285.1, WP_073251663.1, WP_073251665.1, WP_073264357.1